Pathway: alpha-Linolenic acid metabolism - Riemerella anatipestifer ATCC 11845 = DSM 15868
KEGG pathway ran00592
Organism: Riemerella anatipestifer ATCC 11845 = DSM 15868 (Prokaryotes > Bacteria > Bacteroidota > Riemerella)
Derived from the reference map by orthology, which does not show that the pathway is active here.
Class: Metabolism > Lipid metabolism

Reactions:
- 3-Oxo-OPC8-CoA => OPC6-CoA. OPC6-CoA + Acetyl-CoA <=> CoA + 3-Oxo-OPC8-CoA (R07891, EC 2.3.1.16). Catalysed by acetyl-CoA acyltransferase: Riean_0065.
- 3-Oxo-OPC6-CoA => OPC4-CoA. OPC4-CoA + Acetyl-CoA <=> CoA + 3-Oxo-OPC6-CoA (R07895, EC 2.3.1.16). Catalysed by acetyl-CoA acyltransferase: Riean_0065.
- 3-Oxo-OPC4-CoA => (+)-7-Isojasmonic acid CoA. (+)-7-Isojasmonic acid CoA + Acetyl-CoA <=> CoA + 3-Oxo-OPC4-CoA (R07899, EC 2.3.1.16). Catalysed by acetyl-CoA acyltransferase: Riean_0065.
